C5-Branched dibasic acid metabolism - Wielerella bovis
KEGG pathway wbo00660
Organism: Wielerella bovis (Prokaryotes > Bacteria > Betaproteobacteria > Wielerella)
Projected from a reference pathway through KEGG orthologs, so not all of it need apply to this organism.
Class: Metabolism > Carbohydrate metabolism

## Isoleucine biosynthesis, pyruvate => 2-oxobutanoate (module M00535, partly present)
Step 1: Pyruvate => (R)-2-Methylmalate. Reaction R07399. No gene is listed for this step.
Step 2: (R)-2-Methylmalate <=> 2-Methylmaleate. (R)-2-Methylmalate <=> 2-Methylmaleate + H2O (R03896, EC 4.2.1.35). Catalysed by 3-isopropylmalate/(R)-2-methylmalate dehydratase large subunit: leuC (MIS45_05905); 3-isopropylmalate/(R)-2-methylmalate dehydratase small subunit: leuD (MIS45_05925).
Step 3: 2-Methylmaleate <=> D-erythro-3-Methylmalate. 2-Methylmaleate + H2O <=> D-erythro-3-Methylmalate (R03898, EC 4.2.1.35). Catalysed by 3-isopropylmalate/(R)-2-methylmalate dehydratase large subunit: leuC; 3-isopropylmalate/(R)-2-methylmalate dehydratase small subunit: leuD.
Step 4: D-erythro-3-Methylmalate <=> 2-Oxobutanoate. 2-Oxobutanoate + CO2 + NADH + H+ <=> D-erythro-3-Methylmalate + NAD+ (R00994, EC 1.1.1.85). Catalysed by 3-isopropylmalate dehydrogenase: leuB (MIS45_04910).

## Further reactions
  Pyruvate => (S)-2-Acetolactate. (S)-2-Acetolactate + CO2 <=> 2 Pyruvate (R00226, EC 2.2.1.6). Catalysed by acetolactate synthase I/II/III large subunit: ilvB (MIS45_06295); acetolactate synthase I/III small subunit: ilvN (MIS45_06290).
